Organism: Allium sativum
Source: MapMan bin assignment (PLAZA 5.0)

Genes assigned to this bin (1):
- Asa3G00794

MapMan bin: Lipid metabolism > fatty acid biosynthesis > acetyl-CoA carboxylation > monomeric acetyl-CoA carboxylase
Identifier: 5.1.3.1
Parent bin: Lipid metabolism > fatty acid biosynthesis > acetyl-CoA carboxylation
